A KEGG organism pathway
Organism: Mus pahari (shrew mouse) (Eukaryotes > Animals > Mammals > Rodents)
The steps and any description are KEGG's general ones. This genome's genes are matched to them by orthology.

Genes:
Csnk2b (110335376): casein kinase II subunit beta isoform X1 [K03115]
Csnk2a1 (110317612): casein kinase II subunit alpha isoform X1 [K03097; EC 2.7.11.1]
Csnk2a2 (110337286): casein kinase II subunit alpha' [K03097; EC 2.7.11.1]
Nol6 (110339011): nucleolar protein 6 isoform X1 [K14544]
Rrp7a (110334799): ribosomal RNA-processing protein 7 homolog [K14545]
Wdr43 (110335575): WD repeat-containing protein 43 [K14546]
Utp4 (110337666): U3 small nucleolar RNA-associated protein 4 homolog isoform X1 [K14548]
Utp15 (110328967): U3 small nucleolar RNA-associated protein 15 homolog isoform X1 [K14549]
Heatr1 (110333777): HEAT repeat-containing protein 1 [K14550]
Wdr75 (110321413): WD repeat-containing protein 75 [K14552]
Utp18 (110331906): U3 small nucleolar RNA-associated protein 18 homolog isoform X1 [K14553]
Wdr36 (110332876): WD repeat-containing protein 36 isoform X1 [K14554]
Tbl3 (110337898): transducin beta-like protein 3 [K14555]
Wdr3 (110319857): WD repeat-containing protein 3 [K14556]
Utp6 (110331832): U3 small nucleolar RNA-associated protein 6 homolog [K14557]
Pwp2 (110326283): periodic tryptophan protein 2 homolog [K14558]
Mphosph10 (110322757): U3 small nucleolar ribonucleoprotein protein MPP10 [K14559]
Imp3 (110328121): U3 small nucleolar ribonucleoprotein protein IMP3 [K14560]
Imp4 (110321661): U3 small nucleolar ribonucleoprotein protein IMP4 [K14561]
Tcof1 (110332917): treacle protein isoform X1 [K14562]
Fbll1 (110332352): rRNA/tRNA 2'-O-methyltransferase fibrillarin-like protein 1 [K14563; EC 2.1.1.-]
Fbl (110324820): rRNA 2'-O-methyltransferase fibrillarin [K14563; EC 2.1.1.-]
Nop56 (110317473): nucleolar protein 56 isoform X1 [K14564]
Nop58 (110321260): nucleolar protein 58 isoform X1 [K14565]
Snu13 (110334528): NHP2-like protein 1 [K12845]
Dkc1 (110313566): H/ACA ribonucleoprotein complex subunit 4 [K11131; EC 5.4.99.-]
Nhp2 (110332271): H/ACA ribonucleoprotein complex subunit 2 isoform X1 [K11129]
Gar1 (110320599): H/ACA ribonucleoprotein complex subunit 1 [K11128]
Nop10 (110319430): H/ACA ribonucleoprotein complex subunit 3 [K11130]
Fcf1 (110324764): rRNA-processing protein FCF1 homolog [K14566]
Utp14a (110313524): U3 small nucleolar RNA-associated protein 14 homolog [K14567]
110321272: U3 small nucleolar RNA-associated protein 14 homolog [K14567]
Drosha (110328799): ribonuclease 3 isoform X1 [K03685; EC 3.1.26.3]
Emg1 (110315975): ribosomal RNA small subunit methyltransferase NEP1 isoform X1 [K14568; EC 2.1.1.260]
Bms1 (110315973): ribosome biogenesis protein BMS1 homolog [K14569]
Nat10 (110317611): RNA cytidine acetyltransferase [K14521; EC 2.3.1.-]
Rcl1 (110327181): RNA 3'-terminal phosphate cyclase-like protein [K11108]
Pop1 (110334769): ribonucleases P/MRP protein subunit POP1 isoform X1 [K01164; EC 3.1.26.5]
Rpp38 (110334060): ribonuclease P protein subunit p38 [K14523; EC 3.1.26.5]
Pop5 (110313071): ribonuclease P/MRP protein subunit POP5 isoform X1 [K03537; EC 3.1.26.5]
Rpp25 (110328043): ribonuclease P protein subunit p25 [K14525; EC 3.1.26.5]
Rpp25l (110338652): ribonuclease P protein subunit p25-like protein [K14525; EC 3.1.26.5]
Pop7 (110313065): ribonuclease P protein subunit p20 [K14527; EC 3.1.26.5]
Rpp30 (110329209): ribonuclease P protein subunit p30 [K03539; EC 3.1.26.5]
Rpp40 (110334118): ribonuclease P protein subunit p40 isoform X1 [K14530; EC 3.1.26.5]
Rexo5 (110325258): LOW QUALITY PROTEIN: putative RNA exonuclease NEF-sp [K14570; EC 3.1.-.-]
Rexo1 (110326464): RNA exonuclease 1 homolog [K14570; EC 3.1.-.-]
Rexo2 (110327641): oligoribonuclease, mitochondrial [K13288; EC 3.1.-.-]
Xrn1 (110327930): 5'-3' exoribonuclease 1 isoform X1 [K12618; EC 3.1.13.-]
Xrn2 (110318322): 5'-3' exoribonuclease 2 isoform X1 [K12619; EC 3.1.13.-]
Gtpbp4 (110333598): nucleolar GTP-binding protein 1 isoform X1 [K06943]
Gnl2 (110322935): nucleolar GTP-binding protein 2 [K14537]
Gnl3l (110313599): guanine nucleotide-binding protein-like 3-like protein [K14538]
Gnl3 (110325207): guanine nucleotide-binding protein-like 3 isoform X1 [K14538]
Nvl (110322078): nuclear valosin-containing protein-like [K14571]
Mdn1 (110338720): midasin [K14572]
Rbm28 (110315923): RNA-binding protein 28 isoform X1 [K14573]
Nob1 (110337452): RNA-binding protein NOB1 [K11883]
110338902: GTP-binding nuclear protein Ran-like [K07936]
110334888: GTP-binding nuclear protein Ran-like [K07936]
Ran (110339045): GTP-binding nuclear protein Ran isoform X1 [K07936]
Xpo1 (110331012): exportin-1 [K14290]
Nmd3 (110320056): 60S ribosomal export protein NMD3 [K07562]
Nxf1 (110321944): nuclear RNA export factor 1 isoform X1 [K14284]
Nxf3 (110314122): nuclear RNA export factor 3 [K14284]
110313920: nuclear RNA export factor 2-like [K14284]
110313921: nuclear RNA export factor 1-like isoform X1 [K14284]
Nxt2 (110313965): NTF2-related export protein 2 [K14285]
Nxt1 (110318880): NTF2-related export protein 1 [K14285]
110335097: NTF2-related export protein 1-like [K14285]
Eif6 (110317746): eukaryotic translation initiation factor 6 [K03264]
Sbds (110312910): ribosome maturation protein SBDS [K14574]
Efl1 (110319353): elongation factor-like GTPase 1 isoform X1 [K14536; EC 3.6.5.-]
Lsg1 (110329655): large subunit GTPase 1 homolog [K14539; EC 3.6.1.-]
Afg2a (110320034): spermatogenesis-associated protein 5 isoform X1 [K14575]
Ak6 (110328836): adenylate kinase isoenzyme 6 [K18532; EC 2.7.4.3]
Riok1 (110333861): serine/threonine-protein kinase RIO1 isoform X1 [K07178; EC 2.7.11.1]
Riok2 (110338175): serine/threonine-protein kinase RIO2 [K07179; EC 2.7.11.1]

This pathway is Ribosome biogenesis in eukaryotes - Mus pahari (shrew mouse).
KEGG pathway mpah03008
Class: Genetic Information Processing > Translation
